Organism: Petunia axillaris
Source: MapMan bin assignment (PLAZA 5.0)

Genes assigned to this bin (1):
- Peaxi162Scf00647g00319

MapMan bin: Vesicle trafficking > endocytic trafficking > ESCRT-mediated sorting > ESCRT-II complex > component VPS36
Identifier: 22.4.1.2.3
Parent bin: Vesicle trafficking > endocytic trafficking > ESCRT-mediated sorting > ESCRT-II complex
